One subsystem of AGORA2 Intestinimonas massiliensis DSM 100417, a genome-scale metabolic model of Intestinimonas massiliensis DSM 100417, version 2.01: 10 reactions and 9 genes.
Reactions are grouped by the subsystem they have in other AGORA2 strains.

reaction | equation | compartment | EC | gene rule | PMID
acetylornithine transaminase | N(2)-acetyl-L-ornithine + 2-Oxoglutarate <=> 2-acetamido-5-oxopentanoate + L-glutamate | cytoplasm | 2.6.1.11 | BN2154_RS05310 | -
glutamate 5-kinase | ATP + L-glutamate => ADP + L-Glutamate 5-phosphate | cytoplasm | 2.7.2.11 | BN2154_RS01335 | -
Glutamate-5-semialdehyde dehydrogenase, reversible | L-Glutamate 5-phosphate + H+ + NADPH <=> L-Glutamate 5-semialdehyde + NADP+ + phosphate | cytoplasm | 1.2.1.41 | BN2154_RS01330 | -
ornithine transacetylase | N(2)-acetyl-L-ornithine + L-glutamate <=> N-acetyl-L-glutamate(2-) + Ornithine | cytoplasm | 2.3.1.35 | BN2154_RS05300 | -
acetylglutamate kinase | N-acetyl-L-glutamate(2-) + ATP => N-acetyl-L-gamma-glutamyl phosphate(3-) + ADP | cytoplasm | 2.7.2.8 | BN2154_RS05305 | -
arginine decarboxylase | L-arginine + H+ => agmatinium(2+) + CO2 | cytoplasm | 4.1.1.19 | BN2154_RS03770 | -
2-dehydro-3-deoxy-phosphogluconate aldolase | 4-hydroxy-2-oxoglutarate(2-) <=> glyoxylate + Pyruvate | cytoplasm | 4.1.2.14 | BN2154_RS02075 and BN2154_RS02075 | -
5-Methylthioribose-1-Phosphate Isomerase | 5-Methylthio-5-deoxy-D-ribose 1-phosphate <=> 5-Methylthio-5-deoxy-D-ribulose 1-phosphate | cytoplasm | 5.3.1.23 | BN2154_RS05510 | -
L-ProlineNADP+ 5-oxidoreductase | NADP+ + L-proline <=> 1-Pyrroline-5-carboxylate + 2 H+ + NADPH | cytoplasm | 1.5.1.2 | BN2154_RS08530 | -
L-ProlineNAD+ 5-Oxidoreductase | NAD+ + L-proline => 1-Pyrroline-5-carboxylate + 2 H+ + NADH | cytoplasm | 1.5.1.2, 1.5.99.8 | BN2154_RS08530 | -

Subsystem: Arginine and proline metabolism